Organism: Streptomyces mimosae. Proteins placed by automatic annotation (unreviewed entries).

Member: N-acetylmuramic acid 6-phosphate etherase (EC 4.2.1.126). Genes: murQ (FH607_029080, A0A5N5ZQQ3)
  N-acetyl-D-muramate 6-phosphate + H2O = N-acetyl-D-glucosamine 6-phosphate + (R)-lactate [RHEA:26410]

Pathway: N-acetylmuramate degradation (amino-sugar metabolism) in Streptomyces mimosae.
